XMP biosynthesis via de novo pathway in Thermococcus gammatolerans EJ3

Class: Purine metabolism. Proteins placed by automatic annotation (unreviewed entries).

Sub-pathway: XMP from IMP
Step 1 of 1: IMP dehydrogenase (EC 1.1.1.205). Genes: guaB (TGAM_0759, C5A4U9)
  IMP + NAD(+) + H2O = XMP + NADH + H(+) [RHEA:11708]
